Organism: Diaphorobacter ruginosibacter. Proteins placed by automatic annotation (unreviewed entries).

Sub-pathway: AMP from ADP
Step 1 of 1: adenylate kinase (EC 2.7.4.3). Genes: adk (H9K76_12185, A0A7G9RIK5)
  AMP + ATP = 2 ADP [RHEA:12973]

Sub-pathway: AMP from adenine
Step 1 of 1: adenine phosphoribosyltransferase (EC 2.4.2.7). Genes: apt (H9K76_20955, A0A7G9RMV7)
  AMP + diphosphate = 5-phospho-alpha-D-ribose 1-diphosphate + adenine [RHEA:16609]

Pathway: AMP biosynthesis via salvage pathway (purine metabolism) in Diaphorobacter ruginosibacter.
